A KEGG organism pathway
Organism: Sphingomonas donggukensis (Prokaryotes > Bacteria > Alphaproteobacteria > Sphingomonas)
The steps and any description are KEGG's general ones. This genome's genes are matched to them by orthology.

Genes
recJ (M9980_05695): single-stranded-DNA-specific exonuclease RecJ [K07462; EC 3.1.-.-]
ssb (M9980_11745): single-stranded DNA-binding protein [K03111]
recF (M9980_00150): DNA replication/repair protein RecF [K03629]
recO (M9980_01915): DNA repair protein RecO [K03584]
recR (M9980_04440): recombination mediator RecR [K06187]
recA (M9980_05025): recombinase RecA [K03553]
polA (M9980_00385): DNA polymerase I [K02335; EC 2.7.7.7]
ruvA (M9980_08600): Holliday junction branch migration protein RuvA [K03550]
ruvB (M9980_08590): Holliday junction branch migration DNA helicase RuvB [K03551; EC 5.6.2.4]
ruvC (M9980_08605): crossover junction endodeoxyribonuclease RuvC [K01159; EC 3.1.21.10]
recG (M9980_03630): ATP-dependent DNA helicase RecG [K03655; EC 5.6.2.4]
dnaE (M9980_04330): DNA polymerase III subunit alpha [K02337; EC 2.7.7.7]
dnaN (M9980_00170): DNA polymerase III subunit beta [K02338; EC 2.7.7.7]
M9980_06045: DNA polymerase III subunit gamma/tau [K02343; EC 2.7.7.7]
M9980_12160: DNA polymerase III subunit delta [K02340; EC 2.7.7.7]
M9980_05190: DNA polymerase III subunit delta' [K02341; EC 2.7.7.7]
M9980_09740: 3'-5' exonuclease [K02342; EC 2.7.7.7]
M9980_10780: 3'-5' exonuclease [K02342; EC 2.7.7.7]
dnaQ (M9980_12075): DNA polymerase III subunit epsilon [K02342; EC 2.7.7.7]
M9980_04565: DNA polymerase III subunit chi [K02339; EC 2.7.7.7]
M9980_10970: primosomal protein N' [K04066; EC 5.6.2.4]

This pathway is Homologous recombination - Sphingomonas donggukensis.
KEGG pathway sdon03440
Class: Genetic Information Processing > Replication and repair

Homologous recombination (HR) is essential for the accurate repair of DNA double-strand breaks (DSBs), potentially lethal lesions. HR takes place in the late S-G2 phase of the cell cycle and involves the generation of a single-stranded region of DNA, followed by strand invasion, formation of a Holliday junction, DNA synthesis using the intact strand as a template, branch migration and resolution. It is investigated that RecA/Rad51 family proteins play a central role. The breast cancer susceptibility protein Brca2 and the RecQ helicase BLM (Bloom syndrome mutated) are tumor suppressors that maintain genome integrity, at least in part, through HR.
